Pathway: Phosphonate and phosphinate metabolism - Alexandromys fortis (reed vole)
KEGG pathway mfot00440
Organism: Alexandromys fortis (reed vole) (Eukaryotes > Animals > Mammals > Rodents)
Derived from the reference map by orthology, which does not show that the pathway is active here.
Class: Metabolism > Metabolism of other amino acids

[Reactions]
  2-Aminoethylphosphonate => CMP-2-aminoethylphosphonate. CTP + 2-Aminoethylphosphonate <=> Diphosphate + CMP-2-aminoethylphosphonate (R04247, EC 2.7.7.14). Catalysed by ethanolamine-phosphate cytidylyltransferase: Pcyt2 (126500334).
  CMP-2-aminoethylphosphonate => Diacylglyceryl-2-aminoethylphosphonate. CMP-2-aminoethylphosphonate + 1,2-Diacyl-sn-glycerol <=> CMP + Diacylglyceryl-2-aminoethylphosphonate (R04920, EC 2.7.8.1). Catalysed by ethanolaminephosphotransferase: Selenoi (126492271); choline/ethanolamine phosphotransferase: Cept1 (126493852).
  N-Trimethyl-2-aminoethylphosphonate => CMP-N-trimethyl-2-aminoethylphosphonate. CTP + N-Trimethyl-2-aminoethylphosphonate <=> Diphosphate + CMP-N-trimethyl-2-aminoethylphosphonate (R02590, EC 2.7.7.15). Catalysed by choline-phosphate cytidylyltransferase: Pcyt1b (126491065), Pcyt1a (126512182).
  CMP-N-trimethyl-2-aminoethylphosphonate => Diacylglyceryl-N-trimethyl-2-aminoethylphosphonate. CMP-N-trimethyl-2-aminoethylphosphonate + 1,2-Diacyl-sn-glycerol <=> CMP + Diacylglyceryl-N-trimethyl-2-aminoethylphosphonate (R04922, EC 2.7.8.2). Catalysed by diacylglycerol cholinephosphotransferase: Chpt1 (126503849); choline/ethanolamine phosphotransferase: Cept1.
